# Tyrosine metabolism - Microbacterium aurantiacum
KEGG pathway mcw00350
Organism: Microbacterium aurantiacum (Prokaryotes > Bacteria > Actinomycetota > Microbacterium)
Genes are placed on KEGG's reference pathway by orthology. The organism may not use every step.
Only part of this genome's gene assignments is listed here.
Class: Metabolism > Amino acid metabolism

[Homoprotocatechuate degradation, homoprotocatechuate => 2-oxohept-3-enedioate (module M00533, partly present)]
1. 3,4-Dihydroxyphenylacetate <=> 2-Hydroxy-5-carboxymethylmuconate semialdehyde. Reaction R03303.
2. 2-Hydroxy-5-carboxymethylmuconate semialdehyde <=> 5-Carboxymethyl-2-hydroxymuconate. 2-Hydroxy-5-carboxymethylmuconate semialdehyde + NAD+ + H2O <=> 5-Carboxymethyl-2-hydroxymuconate + NADH + H+ (R04418, EC 1.2.1.60). Catalysed by 5-carboxymethyl-2-hydroxymuconic-semialdehyde dehydrogenase: A8L33_07010.
3. 5-Carboxymethyl-2-hydroxymuconate => 5-Carboxy-2-oxohept-3-enedioate. Reaction R04379.
4. 5-Carboxy-2-oxohept-3-enedioate => 2-Hydroxyhepta-2,4-dienedioate. 5-Carboxy-2-oxohept-3-enedioate <=> 2-Hydroxyhepta-2,4-dienedioate + CO2 (R04380, EC 4.1.1.68). Catalysed by 5-oxopent-3-ene-1,2,5-tricarboxylate decarboxylase / 2-hydroxyhepta-2,4-diene-1,7-dioate isomerase: A8L33_07020.
5. 2-Hydroxyhepta-2,4-dienedioate <=> 2-Oxohept-3-enedioate. 2-Oxohept-3-enedioate <=> 2-Hydroxyhepta-2,4-dienedioate (R04134, EC 5.3.3.-). Catalysed by 5-oxopent-3-ene-1,2,5-tricarboxylate decarboxylase / 2-hydroxyhepta-2,4-diene-1,7-dioate isomerase: A8L33_07020.

[Further reactions]
* L-Tyrosine <=> 3-(4-Hydroxyphenyl)pyruvate. L-Tyrosine + 2-Oxoglutarate <=> 3-(4-Hydroxyphenyl)pyruvate + L-Glutamate (R00734, EC 2.6.1.1, 2.6.1.9). Catalysed by aspartate aminotransferase: A8L33_00245; histidinol-phosphate aminotransferase: A8L33_03070, A8L33_08585.
* 2,4-Dihydroxyhept-2-enedioate => Succinate semialdehyde. Succinate semialdehyde + Pyruvate <=> 2,4-Dihydroxyhept-2-enedioate (R01647, EC 4.1.2.52). Catalysed by 4-hydroxy-2-oxoheptanedioate aldolase: A8L33_06995.
* Succinate semialdehyde => Succinate. Succinate semialdehyde + NAD+ + H2O <=> Succinate + NADH + H+ (R00713, EC 1.2.1.16). Catalysed by succinate-semialdehyde dehydrogenase / glutarate-semialdehyde dehydrogenase: A8L33_00195, A8L33_07050.
* Succinate semialdehyde => Succinate. Succinate semialdehyde + NADP+ + H2O <=> Succinate + NADPH + H+ (R00714, EC 1.2.1.16, 1.2.1.79). Catalysed by succinate-semialdehyde dehydrogenase / glutarate-semialdehyde dehydrogenase: A8L33_00195, A8L33_07050.
* 3,4-Dihydroxyphenylethyleneglycol <=> 3,4-Dihydroxymandelaldehyde. 3,4-Dihydroxyphenylethyleneglycol + NAD+ <=> 3,4-Dihydroxymandelaldehyde + NADH + H+ (R04880, EC 1.1.1.1). Catalysed by alcohol dehydrogenase, propanol-preferring: A8L33_03690, A8L33_12365.
